# Exopolysaccharide biosynthesis - Chitinophaga filiformis
KEGG pathway cfil00543
Organism: Chitinophaga filiformis (Prokaryotes > Bacteria > Bacteroidota > Chitinophaga)
Genes are placed on KEGG's reference pathway by orthology. The organism may not use every step.
Class: Metabolism > Glycan biosynthesis and metabolism

Extracellular polysaccharides or exopolysaccharides (EPS) are diverse macromolecules synthesized by microorganisms and secreted into the surrounding environment. Major parts of biofilms for bacterial communities are formed by exopolysaccharides, such as colonic acid, alginate, Psl polysaccharide, poly-N-acetyl-glucosamine and vibrio polysaccharide. Other examples of EPSs include amylovoran and stewartan in plant-pathogenic bacteria, as well as industrially used xanthan.

Genes
* MYF79_27910: WcaI family glycosyltransferase [K03208]
* MYF79_11745: WcaI family glycosyltransferase [K03208]
* MYF79_11740: WcaF family extracellular polysaccharide biosynthesis acetyltransferase [K03818; EC 2.3.1.-]
* MYF79_06145: MBOAT family protein [K19294]
* MYF79_11240: serine O-acetyltransferase [K00640; EC 2.3.1.30]
